Folate polyglutamylation I

Organism: Oryza meridionalis
Source: Plant Reactome R-OME-1119617; GO: tetrahydrofolylpolyglutamate biosynthetic process (GO:0046901)

Inferred computationally, by protein orthology, from the curated rice pathway; names of forms and residue numbers follow that pathway's proteins.

Part of: Cofactor biosyntheses

Steps, following the curated links (steps without a link are placed after those that make their inputs):

Step 1. Glycine hydroxymethyltransferase II
5,10-methylene-THF + Gly + H2O => L-Ser + THF
Compartment: cytosol
Where:
  5,10-methylene-THF = (6R)-5,10-methylenetetrahydrofolic acid
  Gly = glycine zwitterion
  L-Ser = L-serine zwitterion
  THF = (6S)-5,6,7,8-tetrahydrofolate(2-)
Follows, from another pathway: dihydrofolate reductase (in Tetrahydrofolate biosynthesis I)

Step 2. Formate--tetrahydrofolate ligase
THF + ATP + HCOOH => ADP + Pi + 10-formyl-THF
Compartment: cytosol
Catalysed by: OMERI09G09640, formate-tetrahydrofolate ligase activity (EC 6.3.4.3)
Where:
  HCOOH = formate
  10-formyl-THF = 10-formyltetrahydrofolate(2-)
Follows, from another pathway: Glycine hydroxymethyltransferase (in Glycine biosynthesis I)
Followed by: step 3

Step 3. an N10-formyl-tetrahydrofolate+L-glutamate+ATP->an N10-formyl-tetrahydrofolate+ADP+phosphate
an N10-formyl-tetrahydrofolate + L-Glu + ATP => an N10-formyl-tetrahydrofolate + ADP + Pi
Compartment: cytosol
Catalysed by: tetrahydrofolate synthase, tetrahydrofolylpolyglutamate synthase activity (EC 6.3.2.17)
Where:
  L-Glu = L-glutamate(1-)
  tetrahydrofolate synthase = any of OMERI03G00710, OMERI10G14260

Step 4. folylpolyglutamate synthetase
ATP + a tetrahydrofolate polyglutamate + L-Glu => ADP + Pi + a tetrahydrofolate polyglutamate
Compartment: cytosol
Catalysed by: tetrahydrofolate synthase, tetrahydrofolylpolyglutamate synthase activity (EC 6.3.2.17)
Follows, from another pathway: Glycine hydroxymethyltransferase (in Glycine biosynthesis I); dihydrofolate reductase (in Tetrahydrofolate biosynthesis I)

Step 5. a 5,10-methylene-tetrahydrofolate+L-glutamate+ATP->a 5,10-methylene-tetrahydrofolate+phosphate+ADP
5,10-methylenetetrahydrofolate(2-) + L-Glu + ATP => 5,10-methylenetetrahydrofolate(2-) + Pi + ADP
Compartment: cytosol
Catalysed by: tetrahydrofolate synthase, tetrahydrofolylpolyglutamate synthase activity (EC 6.3.2.17)
Where:
  5,10-methylenetetrahydrofolate(2-) = (6R)-5,10-methylenetetrahydrofolate(2-)
Follows, from another pathway: Glycine hydroxymethyltransferase (in Glycine biosynthesis I)

Members (3): OMERI03G00710, OMERI09G09640, OMERI10G14260